463014.3 (emmamglass/ProbioticsAndWomensHealth): Methane metabolism
Organism: Bordetella flabilis
9 reactions and 12 genes.
The model file names no subsystems; reactions are grouped by the subsystem or pathway that their identifiers have in BiGG, VMH, KEGG or MetaCyc, so a group may be only a fragment of its pathway.
The model names genes by KEGG entries, such as bfz:BAU07_00780. These are probably homologs, not this organism's own genes.

- S-(Hydroxymethyl)glutathione + NAD ⇌ S-Formylglutathione + NADH + H+ in the cytosol. RXN-2962 (EC 1.-.-.-, 1.1.1.284), encoded by bfz:BAU07_00780 or pact:CA264_20025.
- H2O + S-Formylglutathione ⇌ GSH + Formate + H+ in the cytosol. S-FORMYLGLUTATHIONE-HYDROLASE-RXN (EC 3.1.2.12), encoded by bfz:BAU07_00785.
- Formylmethanofuran + H2O ⇌ Methanofuran + Formate in the cytosol. rxn07849 (EC 1.2.99.5), encoded by mev:Metev_1435.
- NADP + Formate → NADPH + CO2 in the cytosol. Formate dehydrogenase (NADP+) (EC 1.17.1.10, 1.2.1.43), encoded by gme:Gmet_3022.
- H4MPT + L-Serine ⇌ 5,10-Methylenetetrahydromethanopterin + H2O + Glycine in the cytosol. 5,10-methylenetetrahydromethanopterin:glycine hydroxymethyltransferase (EC 2.1.2.-, 2.1.2.1), encoded by aji:C0Z10_10315 or bfz:BAU07_22620.
- Glycerone-phosphate + Glyceraldehyde3-phosphate ⇌ D-fructose-1,6-bisphosphate in the cytosol. Fructose-Bisphosphate Aldolase, Putative (EC 4.1.2.13), encoded by bfz:BAU07_21325 or bfz:BAU07_19950.
- D-fructose-1,6-bisphosphate + H2O ⇌ Phosphate + D-fructose-6-phosphate in the cytosol. Fructose-1,6-Bisphosphatase, Putative / D-Fructose-1,6-Bisphosphate 1-Phosphohydrolase, Putative / Fbpase, Putative (EC 3.1.3.11), encoded by bfz:BAU07_09440.
- L-Glutamate + Methanamine ⇌ N-Methyl-L-glutamate + NH3 in the cytosol. Methylamine:L-glutamate N-methyltransferase (EC 2.1.1.21), encoded by tvr:TVD_07390.
- CO2 + 3 H+ + Reducedferredoxin ⇌ H2O + CO + Oxidizedferredoxin in the cytosol. carbon-monoxide,water:ferredoxin oxidoreductase (EC 1.2.7.4), encoded by mmx:MmarC6_1172.

Genes: bfz:BAU07_00780, pact:CA264_20025, bfz:BAU07_09440, mev:Metev_1435, aji:C0Z10_10315, bfz:BAU07_22620, bfz:BAU07_21325, bfz:BAU07_19950, bfz:BAU07_00785, tvr:TVD_07390, mmx:MmarC6_1172, gme:Gmet_3022